Organism: Pseudomonas putida KT2440, genome GCF_000007565.2 (Gammaproteobacteria); 10 of 11 orthologous groups of one pathway present.

- Gdh, Glucose 1-dehydrogenase (COG1063; EC 1.1.1.47): PP_RS01745 (WP_003255673.1, 399 aa), PP_RS02915 (WP_232014146.1, 354 aa), PP_RS20650 (WP_010954785.1, 400 aa)
  (1) D-glucose + NADP(+) = D-glucono-1,5-lactone + NADPH + H(+). (2) D-glucose + NAD(+) = D-glucono-1,5-lactone + NADH + H(+)
- Gld, Glucose 1-dehydrogenase (COG2303; EC 1.1.5.9): PP_RS00290 (WP_049588436.1, 548 aa), PP_RS08555 (WP_010952718.1, 752 aa), PP_RS10080 (WP_110771795.1, 544 aa), PP_RS16340 (WP_010954022.1, 488 aa), PP_RS17620 (WP_010954255.1, 594 aa), PP_RS26400 (WP_010955611.1, 565 aa), PP_RS26690 (WP_010955659.1, 532 aa)
  a quinone + D-glucose = D-glucono-1,5-lactone + a quinol
- Gnl, Gluconolactonase (COG3386; EC 3.1.1.17): PP_RS06085 (WP_010952324.1, 293 aa), PP_RS16580 (WP_010954066.1, 346 aa)
  D-glucono-1,5-lactone + H2O = D-gluconate + H(+)
- GntK, Gluconate kinase (COG3265; EC 2.7.1.12): PP_RS17785 (WP_010954284.1, 179 aa)
  D-gluconate + ATP = 6-phospho-D-gluconate + ADP + H(+)
- Gad, Gluconate dehydratase (COG4948; EC 4.2.1.39): PP_RS14710 (WP_049586184.1, 437 aa), PP_RS19345 (WP_010954551.1, 373 aa), PP_RS24825 (WP_010955385.1, 448 aa)
  D-gluconate = 2-dehydro-3-deoxy-D-gluconate + H2O
- CutA, Glyceraldehyde dehydrogenase large chain (COG1529; EC 1.2.99.8): PP_RS12940 (WP_010953415.1, 730 aa), PP_RS17260 (WP_010954189.1, 738 aa), PP_RS18815 (WP_010954464.1, 751 aa), PP_RS20535 (WP_010954765.1, 1187 aa), PP_RS21985 (WP_049588208.1, 943 aa)
  D-glyceraldehyde + A + H2O = (R)-glycerate + AH2 + H(+)
- CutB, Glyceraldehyde dehydrogenase medium chain (COG1319; EC 1.2.99.8): PP_RS17255 (WP_010954188.1, 333 aa)
  D-glyceraldehyde + A + H2O = (R)-glycerate + AH2 + H(+)
- CutC, Glyceraldehyde dehydrogenase small chain (COG2080; EC 1.2.99.8): PP_RS12935 (WP_010953414.1, 153 aa), PP_RS17250 (WP_010954187.1, 175 aa), PP_RS18810 (WP_003256023.1, 151 aa), PP_RS20530 (WP_010954764.1, 157 aa), PP_RS21980 (WP_003254265.1, 178 aa)
  D-glyceraldehyde + A + H2O = (R)-glycerate + AH2 + H(+)
- GckA, Glycerate 2-kinase (COG2379; EC 2.7.1.165): PP_RS22330 (WP_003254348.1, 424 aa)
  (R)-glycerate + ATP = (2R)-2-phosphoglycerate + ADP + H(+)
- GarK, Glycerate 2-kinase (COG1929; EC 2.7.1.165): PP_RS16570 (WP_010954064.1, 379 aa)
  (R)-glycerate + ATP = (2R)-2-phosphoglycerate + ADP + H(+)
Not found in this genome: GntF (COG1070)

Pathway or system: Non-phosphorylated Entner-Doudoroff pathway.
